Pathway: Lipid and atherosclerosis - Galeopterus variegatus (Sunda flying lemur)
KEGG pathway gvr05417
Organism: Galeopterus variegatus (Sunda flying lemur) (Eukaryotes > Animals > Mammals > Dermoptera)
The steps and any description are KEGG's general ones. This genome's genes are matched to them by orthology.
Class: Human Diseases > Cardiovascular disease

Interactions and regulation (reference wiring, genes placed by orthology)
  [Protein]-N(epsilon)-(carboxymethyl)lysine/[Protein]-N(epsilon)-(carboxyethyl)lysine/[Protein]-pyrraline activates OLR1 and AGER/103583660 [AGER].
  AGER/103583660 [AGER] indirectly activates Hydrogen peroxide/Superoxide.
  AGER/103583660 [AGER] indirectly activates the complex of RAC1 + NOX1/CYBB + 103585024 [CYBA] + NCF1 + NCF2 + NCF4.
  The complex of RAC1 + NOX1/CYBB + 103585024 [CYBA] + NCF1 + NCF2 + NCF4 activates Hydrogen peroxide/Superoxide.
  Hydrogen peroxide/Superoxide indirectly activates SRC.
  SRC activates RAC1, 103598977 [CDC42] and HRAS/KRAS/NRAS.
  SRC indirectly activates JAK2.
  JAK2 activates 103595356 [STAT3] by phosphorylation.
  HRAS/KRAS/NRAS activates MAPK1/MAPK3 and MAPK12 group (MAPK12, MAPK11, MAPK13, MAPK14).
  MAPK12 group indirectly activates NFKB1/RELA.
  NFKB1/RELA represses expression of NOS3 and BCL2.
  NFKB1/RELA activates SELE, ICAM1, VCAM1, 103592069 [CCL2]/103592070 [CCL2], CXCL8, MMP3/MMP9/103610223 [MMP1], FAS, IL1B, IL6 and TNF.
  MAPK1/MAPK3 indirectly activates NFKB1/RELA.
  103598977 [CDC42] activates MAP2K4/MAP2K7 and MAP2K3/MAP2K6.
  MAP2K3/MAP2K6 activates MAPK12 group by phosphorylation.
  MAP2K4/MAP2K7 activates MAPK8 group (MAPK8, MAPK9, 103582610 [JNK], 103603521 [JNK]) by phosphorylation.
  MAPK8 group activates FOS/JUN by phosphorylation.
  FOS/JUN induces expression of 103592069 [CCL2]/103592070 [CCL2], ICAM1 and CXCL8.
  RAC1 activates MAP2K4/MAP2K7 and MAP2K3/MAP2K6.
  OLR1 activates ROCK2.
  OLR1 binds ARHGEF1.
  OLR1 indirectly activates MAPK8 group, PRKCA and the complex of RAC1 + NOX1/CYBB + 103585024 [CYBA] + NCF1 + NCF2 + NCF4.
  ARHGEF1 activates 103610223 [MMP1] and RHOA.
  103610223 [MMP1] activates RHOA.
  RHOA activates ROCK2.
  ROCK2 inhibits NOS3 by phosphorylation.
  PRKCA indirectly activates POU2F2/POU2F3/POU2F1.
  POU2F2/POU2F3/POU2F1 induces expression of OLR1, CD40 and CD40LG.
  POU2F2/POU2F3/POU2F1 represses expression of 103588057 [CYP1A1] group (103588057 [CYP1A1], 103597628 [CYP2C8], 103609276 [CYP2C8], 103609277 [CYP2C8], 103610831 [CYP2C8], 103610943 [CYP2C8], 103603536 [CYP2J]).
  MAPK8 group indirectly inhibits SOD2.
  PIK3CD group (PIK3CD, PIK3CA, PIK3CB, PIK3R3, PIK3R2, PIK3R1) activates Phosphatidylinositol-3,4,5-trisphosphate.
  Phosphatidylinositol-3,4,5-trisphosphate activates AKT3 group (AKT3, AKT1, AKT2, 103605698 [AKT]).
  AKT3 group activates BCL2L1 and BCL2.
  AKT3 group activates NOS3 by phosphorylation.
  AKT3 group inhibits BAX and BAD by phosphorylation.
  NCF1 indirectly activates Hydrogen peroxide/Superoxide.
  LBP/103606400 [LBP] binds CD14.
  CD14 activates TLR4.
  TLR4 activates the complex of MYD88 + TIRAP and TICAM2.
  TICAM2 activates TICAM1.
  TICAM1 activates the complex of TRAF3 + MIB2/MIB1.
  The complex of TRAF3 + MIB2/MIB1 activates TANK.
  TANK activates the complex of TBK1 + IKBKE.
  The complex of TBK1 + IKBKE activates IRF7 and IRF3 by phosphorylation.
  IRF7 induces expression of 103598039 [IFNA] group (103598039 [IFNA], 103598040 [IFNA], 103598043 [IFNA], 103598044 [IFNA], 103584029 [IFNB], 103609847 [IFNB], 103609850 [IFNB]).
  IRF3 induces expression of 103598039 [IFNA] group.
  LY96 binds TLR4.
  MYD88 activates the complex of IRAK1 + TRAF6 + IRAK4.
  TRAF6 activates the complex of MAP3K7 + TAB1 + TAB2.
  MAP3K7 activates CHUK/IKBKB/IKBKG, MAP2K3/MAP2K6 and MAP2K4/MAP2K7 by phosphorylation.
  CHUK/IKBKB/IKBKG phosphorylates NFKBIA.
  NFKB1/RELA induces expression of SELE, ICAM1, VCAM1, 103592069 [CCL2]/103592070 [CCL2], CXCL8, MMP3/MMP9/103610223 [MMP1], FAS, IL1B, IL6 and TNF.
  CD36 binds 103597005 [LYN].
  103597005 [LYN] activates PTK2 and VAV3/VAV1/VAV2.
  VAV3/VAV1/VAV2 activates RAC1.
  RAC1 activates the complex of NOX1/CYBB + 103585024 [CYBA] + NCF1 + NCF2 + NCF4.
  The complex of PPARG + RXRA/RXRB/RXRG induces expression of CD36 and PPARG.
  TLR4/103590434 [TLR6] activates the complex of MYD88 + TIRAP.
  TLR4/103590434 [TLR6] indirectly activates MAPK1/MAPK3.
  MAPK1/MAPK3 indirectly activates RAP1A/RAP1B.
  RAP1A/RAP1B activates RAC1.
  OLR1 indirectly activates the complex of NOX1/CYBB + 103585024 [CYBA] + NCF1 + NCF2 + NCF4.
  103585024 [CYBA] activates Hydrogen peroxide/Superoxide.
  Hydrogen peroxide/Superoxide indirectly activates NFKB1/RELA.
  NFKB1/RELA induces expression of CCL5, 103586755 [CCL3]/103586756 [CCL3], 103590267 [CXCL1_2_3] group (103590267 [CXCL1_2_3], 103591375 [CXCL1_2_3], 103600597 [CXCL1_2_3], 103600599 [CXCL1_2_3], 103600600 [CXCL1_2_3]), IL12A/IL12B, NLRP3, IL18 and OLR1.
  MYD88 activates the complex of IRAK1 + TRAF6 + IRAK4.
  Calcium cation activates CAMK2D group (CAMK2D, CAMK2A, CAMK2B, CAMK2G).
  CAMK2D group indirectly activates Hydrogen peroxide.
  TRAF6 activates the complex of MAP3K7 + TAB1 + TAB2.
  The complex of MAP3K7 + TAB1 + TAB2 activates CHUK/IKBKB/IKBKG by phosphorylation.
  NFKBIA dissociates from NFKB1/RELA.
  HSPA5 inhibits ATF6, EIF2AK3 and ERN1.
  ERN1 activates TRAF2/103610047 [TRAF2].
  TRAF2/103610047 [TRAF2] activates MAP3K7, MAP3K5 and XBP1.
  MAP3K5 activates MAPK8 group by phosphorylation.
  MAP3K7 indirectly activates NFKB1/RELA.
  EIF2AK3 activates EIF2S1.
  EIF2S1 activates ATF4.
  ATF4 induces expression of DDIT3.
  DDIT3 induces expression of ERO1A.
  ERO1A indirectly activates ITPR1.
  NLRP3 binds PYCARD.
  PYCARD binds CASP1.
  CASP1 activates CASP1.
  CASP1 activates IL1B and IL18.
  TNFSF10 activates TNFRSF10A/103609839 [TNFRSF10A_B].
  TNFRSF10A/103609839 [TNFRSF10A_B] indirectly activates CASP8.
  CASP8 activates BID, CASP6, CASP3 and CASP7.
  VLDLR activates PIK3CD group.
  Phosphatidylinositol-3,4,5-trisphosphate activates PDPK1 and PLCB3 group (PLCB3, PLCB1, PLCB4, PLCG1, 103588545 [PLCB], 103591300 [PLCB]).
  PLCB3 group activates D-myo-Inositol 1,4,5-trisphosphate.
  PDPK1 activates AKT3 group.
  AKT3 group inhibits GSK3B by phosphorylation.
  GSK3B inhibits NFATC1/NFATC2/NFATC3 by phosphorylation.
  Calcium cation binds CALM1 group (CALM1, CALML4, CALM3, CALML6, CALML5, 103601309 [CALM], 103601992 [CALM]).
  CALM1 group activates PPP3CA group (PPP3CA, PPP3CC, PPP3CB, PPP3R2).
  PPP3CA group activates NFATC1/NFATC2/NFATC3 by dephosphorylation.
  TNF activates TNFRSF1A.
  TNFRSF1A indirectly activates CASP8.
  FASLG activates FAS.
  FAS indirectly activates CASP8.
  OLR1 indirectly inhibits BCL2.
  OLR1 indirectly induces expression of BAX.
  BCL2 inhibits BAX.
  103590229 [CYC]/103610678 [CYC] activates CASP9.
  103590229 [CYC]/103610678 [CYC] binds APAF1.
  CASP9 activates CASP6, CASP3 and CASP7.

Genes
  PIK3CD (103586572): phosphatidylinositol 4,5-bisphosphate 3-kinase catalytic subunit delta isoform isoform X1 [K00922; EC 2.7.1.153]
  PIK3CA (103586784): phosphatidylinositol 4,5-bisphosphate 3-kinase catalytic subunit alpha isoform [K00922; EC 2.7.1.153]
  PIK3CB (103587883): phosphatidylinositol 4,5-bisphosphate 3-kinase catalytic subunit beta isoform [K00922; EC 2.7.1.153]
  PLCG1 (103606318): 1-phosphatidylinositol 4,5-bisphosphate phosphodiesterase gamma-1 isoform X1 [K01116; EC 3.1.4.11]
  CASP1 (103595946): caspase-1 [K01370; EC 3.4.22.36]
  103610223: interstitial collagenase [K01388; EC 3.4.24.7]
  MMP3 (103600379): stromelysin-1 [K01394; EC 3.4.24.17]
  MMP9 (103589573): matrix metalloproteinase-9 [K01403; EC 3.4.24.35]
  APAF1 (103590490): apoptotic protease-activating factor 1 [K02084]
  BAD (103586204): bcl2 antagonist of cell death [K02158]
  BAX (103587762): apoptosis regulator BAX isoform X1 [K02159]
  BCL2 (103606686): apoptosis regulator Bcl-2 [K02161]
  CALM1 (103588449): calmodulin [K02183]
  CALML4 (103591330): calmodulin-like protein 4 isoform X1 [K02183]
  CALM3 (103592983): LOW QUALITY PROTEIN: calmodulin [K02183]
  CALML6 (103599723): LOW QUALITY PROTEIN: calmodulin-like protein 6 [K02183]
  103601309: calmodulin-like protein 3 [K02183]
  CALML5 (103601310): calmodulin-like protein 5 [K02183]
  103601992: calmodulin-like [K02183]
  CASP3 (103589530): caspase-3 [K02187; EC 3.4.22.56]
  NFKB1 (103597025): nuclear factor NF-kappa-B p105 subunit [K02580]
  PIK3R3 (103585463): LOW QUALITY PROTEIN: phosphatidylinositol 3-kinase regulatory subunit gamma [K02649]
  PIK3R2 (103593683): phosphatidylinositol 3-kinase regulatory subunit beta [K02649]
  PIK3R1 (103608454): phosphatidylinositol 3-kinase regulatory subunit alpha isoform X1 [K02649]
  PRKCA (103599847): protein kinase C alpha type [K02677; EC 2.7.11.13]
  HRAS (103610513): GTPase HRas isoform X1 [K02833]
  GSK3B (103595392): glycogen synthase kinase-3 beta isoform X1 [K03083; EC 2.7.11.26]
  TNF (103592383): tumor necrosis factor [K03156]
  TNFRSF1A (103605365): tumor necrosis factor receptor superfamily member 1A [K03158]
  CD40 (103589570): tumor necrosis factor receptor superfamily member 5 isoform X1 [K03160]
  CD40LG (103607164): CD40 ligand isoform X1 [K03161]
  103610047: TNF receptor-associated factor 2 [K03173; EC 2.3.2.27]
  TRAF2 (103610988): TNF receptor-associated factor 2 [K03173; EC 2.3.2.27]
  TRAF3 (103609553): TNF receptor-associated factor 3 [K03174]
  TRAF6 (103601167): TNF receptor-associated factor 6 [K03175; EC 2.3.2.27]
  EIF2S1 (103593352): eukaryotic translation initiation factor 2 subunit 1 [K03237]
  103582623: LOW QUALITY PROTEIN: heat shock 70 kDa protein 6-like [K03283]
  HSPA8 (103587696): heat shock cognate 71 kDa protein [K03283]
  HSPA1A (103592355): heat shock 70 kDa protein 1A/1B isoform X1 [K03283]
  HSPA1L (103592356): heat shock 70 kDa protein 1-like [K03283]
  HSPD1 (103587116): 60 kDa heat shock protein, mitochondrial [K04077; EC 5.6.1.7]
  103588342: LOW QUALITY PROTEIN: heat shock protein HSP 90-beta-like [K04079]
  HSP90AB1 (103590414): heat shock protein HSP 90-beta [K04079]
  HSP90AA1 (103595468): heat shock protein HSP 90-alpha [K04079]
  PPP3CA (103591114): serine/threonine-protein phosphatase 2B catalytic subunit alpha isoform [K04348; EC 3.1.3.16]
  PPP3CC (103598106): serine/threonine-protein phosphatase 2B catalytic subunit gamma isoform isoform X1 [K04348; EC 3.1.3.16]
  PPP3CB (103598210): serine/threonine-protein phosphatase 2B catalytic subunit beta isoform isoform X1 [K04348; EC 3.1.3.16]
  RAP1A (103589910): ras-related protein Rap-1A [K04353]
  MAPK1 (103592192): mitogen-activated protein kinase 1 [K04371; EC 2.7.11.24]
  MAPK3 (103600324): mitogen-activated protein kinase 3 [K04371; EC 2.7.11.24]
  ATF4 (103599295): cyclic AMP-dependent transcription factor ATF-4 [K04374]
  FOS (103605891): proto-oncogene c-Fos [K04379]
  FASLG (103605950): tumor necrosis factor ligand superfamily member 6 [K04389]
  FAS (103607184): tumor necrosis factor receptor superfamily member 6 [K04390]
  CD14 (103601449): monocyte differentiation antigen CD14 [K04391]
  RAC1 (103594082): ras-related C3 botulinum toxin substrate 1 [K04392]
  103598977: cell division control protein 42 homolog isoform X1 [K04393]
  CASP6 (103589903): caspase-6 [K04396; EC 3.4.22.59]
  CASP7 (103589128): caspase-7 isoform X1 [K04397; EC 3.4.22.60]
  CASP8 (103597790): caspase-8 [K04398; EC 3.4.22.61]
  CASP9 (103590595): caspase-9 [K04399; EC 3.4.22.62]
  TAB1 (103599298): TGF-beta-activated kinase 1 and MAP3K7-binding protein 1 [K04403]
  TAB2 (103593058): TGF-beta-activated kinase 1 and MAP3K7-binding protein 2 [K04404]
  MAP3K5 (103591967): mitogen-activated protein kinase kinase kinase 5 [K04426; EC 2.7.11.25]
  MAP3K7 (103599396): mitogen-activated protein kinase kinase kinase 7 isoform X1 [K04427; EC 2.7.11.25]
  MAP2K4 (103600274): dual specificity mitogen-activated protein kinase kinase 4 [K04430; EC 2.7.12.2]
  MAP2K7 (103596394): dual specificity mitogen-activated protein kinase kinase 7 isoform X1 [K04431; EC 2.7.12.2]
  MAP2K3 (103599172): dual specificity mitogen-activated protein kinase kinase 3 [K04432; EC 2.7.12.2]
  MAP2K6 (103583282): dual specificity mitogen-activated protein kinase kinase 6 [K04433; EC 2.7.12.2]
  103582610: mitogen-activated protein kinase 9-like isoform X1 [K04440; EC 2.7.11.24]
  MAPK8 (103585627): mitogen-activated protein kinase 8 [K04440; EC 2.7.11.24]
  103603521: mitogen-activated protein kinase 10 [K04440; EC 2.7.11.24]
  MAPK9 (103606635): mitogen-activated protein kinase 9 isoform X1 [K04440; EC 2.7.11.24]
  MAPK12 (103587477): mitogen-activated protein kinase 12 isoform X1 [K04441; EC 2.7.11.24]
  MAPK11 (103587478): mitogen-activated protein kinase 11 isoform X1 [K04441; EC 2.7.11.24]
  MAPK13 (103607428): mitogen-activated protein kinase 13 isoform X1 [K04441; EC 2.7.11.24]
  MAPK14 (103607442): mitogen-activated protein kinase 14 isoform X1 [K04441; EC 2.7.11.24]
  NFATC1 (103585050): nuclear factor of activated T-cells, cytoplasmic 1 [K04446]
  JAK2 (103594579): tyrosine-protein kinase JAK2 [K04447; EC 2.7.10.2]
  JUN (103592390): transcription factor AP-1 [K04448]
  TP53 (103591400): cellular tumor antigen p53 [K04451]
  DDIT3 (103594198): DNA damage-inducible transcript 3 protein isoform X1 [K04452]
  AKT3 (103590279): RAC-gamma serine/threonine-protein kinase [K04456; EC 2.7.11.1]
  AKT1 (103596384): RAC-alpha serine/threonine-protein kinase [K04456; EC 2.7.11.1]
  AKT2 (103598325): RAC-beta serine/threonine-protein kinase isoform X1 [K04456; EC 2.7.11.1]
  103605698: RAC-gamma serine/threonine-protein kinase-like [K04456; EC 2.7.11.1]
  CHUK (103588798): inhibitor of nuclear factor kappa-B kinase subunit alpha [K04467; EC 2.7.11.10]
  RHOA (103584948): transforming protein RhoA [K04513]
  CAMK2D (103583890): calcium/calmodulin-dependent protein kinase type II subunit delta isoform X1 [K04515; EC 2.7.11.17]
  CAMK2A (103585039): calcium/calmodulin-dependent protein kinase type II subunit alpha [K04515; EC 2.7.11.17]
  CAMK2B (103592962): calcium/calmodulin-dependent protein kinase type II subunit beta isoform X1 [K04515; EC 2.7.11.17]
  CAMK2G (103595135): calcium/calmodulin-dependent protein kinase type II subunit gamma [K04515; EC 2.7.11.17]
  IL1B (103595825): interleukin-1 beta [K04519]
  SOD2 (103601044): superoxide dismutase [Mn], mitochondrial [K04564; EC 1.15.1.1]
  BCL2L1 (103594063): bcl-2-like protein 1 isoform X1 [K04570]
  103595356: signal transducer and activator of transcription 3 [K04692]
  TNFSF10 (103585789): tumor necrosis factor ligand superfamily member 10 [K04721]
  TNFRSF10A (103592524): tumor necrosis factor receptor superfamily member 10A [K04722]
  103609839: tumor necrosis factor receptor superfamily member 10A/B [K04722]
  BID (103594881): BH3-interacting domain death agonist [K04726]
  MYD88 (103602129): myeloid differentiation primary response protein MyD88 [K04729]
  IRAK1 (103595100): interleukin-1 receptor-associated kinase 1 [K04730; EC 2.7.11.1]
  IRAK4 (103595699): interleukin-1 receptor-associated kinase 4 [K04733; EC 2.7.11.1]
  NFKBIA (103591436): LOW QUALITY PROTEIN: NF-kappa-B inhibitor alpha [K04734]
  RELA (103595334): transcription factor p65 [K04735]
  ITPR1 (103598637): inositol 1,4,5-trisphosphate receptor type 1 [K04958]
  LBP (103592644): lipopolysaccharide-binding protein [K05399]
  103606400: lipopolysaccharide-binding protein-like [K05399]
  LY96 (103595460): lymphocyte antigen 96 [K05400]
  TIRAP (103606494): toll-interleukin 1 receptor (TIR) domain-containing adaptor protein [K05403]
  IL6 (103585928): interleukin-6 [K05405]
  IL12A (103605130): LOW QUALITY PROTEIN: interleukin-12 subunit alpha [K05406]
  103586755: C-C motif chemokine 3 [K05408]
  103586756: C-C motif chemokine 3 [K05408]
  TICAM2 (103604035): TRIF-related adaptor molecule [K05409]
  TBK1 (103590122): serine/threonine-protein kinase TBK1 [K05410; EC 2.7.11.10]
  IRF3 (103592597): interferon regulatory factor 3 [K05411]
  103598039: interferon alpha [K05414]
  103598040: interferon alpha [K05414]
  103598043: interferon alpha [K05414]
  103598044: interferon alpha [K05414]
  103584029: interferon beta [K05415]
  103609847: interferon beta [K05415]
  103609850: interferon beta [K05415]
  IL12B (103607235): interleukin-12 subunit beta [K05425]
  IL18 (103596331): interleukin-18 isoform X1 [K05482]
  103590267: C-X-C motif chemokine 1/2/3 [K05505]
  103591375: C-X-C motif chemokine 1/2/3 [K05505]
  103600597: C-X-C motif chemokine 1/2/3 [K05505]
  103600599: C-X-C motif chemokine 1/2/3 [K05505]
  103600600: C-X-C motif chemokine 1/2/3 [K05505]
  NFE2L2 (103591057): nuclear factor erythroid 2-related factor 2 [K05638]
  ABCA1 (103603356): ATP-binding cassette sub-family A member 1 [K05641]
  ABCG1 (103593829): ATP-binding cassette, subfamily G (WHITE), member 1 [K05679]
  SRC (103592660): proto-oncogene tyrosine-protein kinase Src isoform X1 [K05704; EC 2.7.10.2]
  PTK2 (103587023): focal adhesion kinase 1 isoform X1 [K05725; EC 2.7.10.2]
  VAV3 (103597255): guanine nucleotide exchange factor VAV3 [K05730]
  VAV1 (103599527): proto-oncogene vav [K05730]
  VAV2 (103607777): guanine nucleotide exchange factor VAV2 [K05730]
  TICAM1 (103603246): TIR domain-containing adapter molecule 1 [K05842]
  103597005: tyrosine-protein kinase Lyn-like [K05854; EC 2.7.10.2]
  PLCB3 (103586228): 1-phosphatidylinositol 4,5-bisphosphate phosphodiesterase beta-3 [K05858; EC 3.1.4.11]
  103588545: 1-phosphatidylinositol 4,5-bisphosphate phosphodiesterase beta-2-like [K05858; EC 3.1.4.11]
  103591300: 1-phosphatidylinositol 4,5-bisphosphate phosphodiesterase beta-2 isoform X1 [K05858; EC 3.1.4.11]
  PLCB1 (103596484): LOW QUALITY PROTEIN: 1-phosphatidylinositol 4,5-bisphosphate phosphodiesterase beta-1 [K05858; EC 3.1.4.11]
  PLCB4 (103606378): 1-phosphatidylinositol 4,5-bisphosphate phosphodiesterase beta-4 [K05858; EC 3.1.4.11]
  CD36 (103588317): platelet glycoprotein 4 [K06259]
  PPP3R2 (103604521): calcineurin subunit B type 2 isoform X1 [K06268]
  PDPK1 (103585343): 3-phosphoinositide-dependent protein kinase 1 isoform X1 [K06276; EC 2.7.11.1]
  ICAM1 (103594756): intercellular adhesion molecule 1 [K06490]
  SELE (103598127): selectin, endothelial cell [K06494]
  VCAM1 (103600083): vascular cell adhesion molecule 1 [K06527]
  IKBKB (103589266): inhibitor of nuclear factor kappa-B kinase subunit beta [K07209; EC 2.7.11.10]
  IKBKG (103604367): NF-kappa-B essential modulator [K07210]
  IKBKE (103590768): inhibitor of nuclear factor kappa-B kinase subunit epsilon isoform X1 [K07211; EC 2.7.11.10]
  103588057: cytochrome P450 1A1 [K07408; EC 1.14.14.1]
  103603536: cytochrome P450 2J2 [K07418; EC 1.14.14.1, 1.14.14.73, 1.14.14.74, 1.14.14.75]
  KRAS (103599501): GTPase KRas [K07827]
  NRAS (103589329): GTPase NRas [K07828]
  RAP1B (103595400): ras-related protein Rap-1b [K07836]
  NOX1 (103602394): NADPH oxidase 1 isoform X1 [K08008]
  103585024: cytochrome b-245, alpha polypeptide [K08009]
  NCF2 (103586642): neutrophil cytosol factor 2 isoform X1 [K08010]
  NCF1 (103588950): neutrophil cytosol factor 1 [K08011]
  NCF4 (103606044): neutrophil cytosol factor 4 [K08012]
  RXRA (103591675): retinoic acid receptor RXR-alpha [K08524]
  RXRB (103597936): retinoic acid receptor RXR-beta isoform X1 [K08525]
  RXRG (103607349): retinoic acid receptor RXR-gamma [K08526]
  PPARG (103590613): peroxisome proliferator-activated receptor gamma [K08530]
  103590229: cytochrome c [K08738]
  103610678: cytochrome c [K08738]
  APOA1 (103607177): apolipoprotein A-I [K08757]
  APOA4 (103607176): apolipoprotein A-IV [K08760]
  OLR1 (103594796): oxidized low-density lipoprotein receptor 1 [K08763]
  ERN1 (103603263): serine/threonine-protein kinase/endoribonuclease IRE1 [K08852; EC 2.7.11.1, 3.1.26.-]
  EIF2AK3 (103601352): eukaryotic translation initiation factor 2-alpha kinase 3 isoform X1 [K08860; EC 2.7.11.1]
  XBP1 (103588209): LOW QUALITY PROTEIN: X-box-binding protein 1 [K09027]
  ATF6 (103591149): cyclic AMP-dependent transcription factor ATF-6 alpha [K09054]
  POU2F2 (103586095): POU domain transcription factor, class 2 [K09364]
  POU2F3 (103588511): POU domain transcription factor, class 2 [K09364]
  POU2F1 (103601906): POU domain transcription factor, class 2 [K09364]
  IRF7 (103609517): interferon regulatory factor 7 isoform X1 [K09447]
  HSP90B1 (103588567): endoplasmin [K09487]
  HSPA4 (103605629): heat shock 70kDa protein 4 [K09489]
  HSPA5 (103588305): 78 kDa glucose-regulated protein [K09490; EC 5.6.1.10]
  CXCL8 (103591379): interleukin-8 [K10030]
  TLR4 (103602848): toll-like receptor 4 isoform X1 [K10160]
  103590434: toll-like receptor 6 [K10169]
  MIB2 (103594853): E3 ubiquitin-protein ligase MIB2 isoform X1 [K10645; EC 2.3.2.27]
  MIB1 (103596596): E3 ubiquitin-protein ligase MIB1 [K10645; EC 2.3.2.27]
  ERO1A (103585853): ERO1-like protein alpha [K10950; EC 1.8.4.-]
  ARHGEF1 (103586090): rho guanine nucleotide exchange factor 1 [K12330]
  LDLR (103591348): low-density lipoprotein receptor [K12473]
  CCL5 (103605525): C-C motif chemokine 5 [K12499]
  TANK (103590836): TRAF family member-associated NF-kappa-B activator isoform X1 [K12650]
  PYCARD (103610092): apoptosis-associated speck-like protein containing a CARD [K12799]
  NLRP3 (103596353): NACHT, LRR and PYD domains-containing protein 3 isoform X1 [K12800]
  NOS3 (103585106): nitric oxide synthase, endothelial isoform X1 [K13242; EC 1.14.13.39]
  APOB (103603453): apolipoprotein B-100 [K14462]
  103592069: C-C motif chemokine 2 [K14624]
  103592070: C-C motif chemokine 2 [K14624]
  NFATC2 (103598251): nuclear factor of activated T-cells, cytoplasmic 2 isoform X1 [K17332]
  NFATC3 (103586032): nuclear factor of activated T-cells, cytoplasmic 3 [K17333]
  ROCK2 (103590666): rho-associated protein kinase 2 [K17388; EC 2.7.11.39]
  103597628: cytochrome P450 2C18-like isoform X1 [K17718; EC 1.14.14.1]
  103609276: LOW QUALITY PROTEIN: cytochrome P450 2C55-like [K17718; EC 1.14.14.1]
  103609277: cytochrome P450 2C20-like [K17718; EC 1.14.14.1]
  103610831: cytochrome P450 2C9-like [K17718; EC 1.14.14.1]
  103610943: cytochrome P450 2C9-like [K17718; EC 1.14.14.1]
  103583660: advanced glycosylation end product-specific receptor isoform X1 [K19722]
  AGER (103603632): LOW QUALITY PROTEIN: advanced glycosylation end product-specific receptor [K19722]
  VLDLR (103603759): very low-density lipoprotein receptor [K20053]
  CYBB (103593579): cytochrome b-245 heavy chain [K21421; EC 1.-.-.-]
  HSPA2 (103585328): heat shock-related 70 kDa protein 2 [K26598]
